A KEGG organism pathway
Organism: Cedecea lapagei (Prokaryotes > Bacteria > Enterobacteria > Cedecea)
Projected from a reference pathway through KEGG orthologs, so not all of it need apply to this organism.

## Reactions
  Cyclohexane-1-carboxylate => trans-4-Hydroxycyclohexanecarboxylate. Cyclohexane-1-carboxylate + 2 Reduced ferredoxin + Oxygen + 2 H+ <=> trans-4-Hydroxycyclohexanecarboxylate + 2 Oxidized ferredoxin + H2O (R13327, EC 1.14.15.40). Catalysed by ferredoxin, 2Fe-2S: fdx (NCTC11466_00977).
  2-Hydroxymuconate <=> gamma-Oxalocrotonate (R03966, EC 5.3.2.6). Catalysed by 4-oxalocrotonate tautomerase: NCTC11466_01990, pptA (NCTC11466_02247).
  3-Oxoadipyl-CoA => Succinyl-CoA + Acetyl-CoA. Succinyl-CoA + Acetyl-CoA <=> CoA + 3-Oxoadipyl-CoA (R00829, EC 2.3.1.16). Catalysed by acetyl-CoA acyltransferase: fadI (NCTC11466_01252), fadA (NCTC11466_04384).
  2-Carboxy-2,5-dihydro-5-oxofuran-2-acetate <=> 2-Oxo-2,3-dihydrofuran-5-acetate. 2-Carboxy-2,5-dihydro-5-oxofuran-2-acetate <=> 2-Oxo-2,3-dihydrofuran-5-acetate + CO2 (R03470, EC 4.1.1.44). Catalysed by 4-carboxymuconolactone decarboxylase: NCTC11466_04269.
  Parapyruvate => Pyruvate. Parapyruvate <=> 2 Pyruvate (R00008, EC 4.1.3.17). Catalysed by 4-hydroxy-4-methyl-2-oxoglutarate aldolase: proA_1 (NCTC11466_00642).
  3-Hydroxypimeloyl-CoA => 3-Oxopimeloyl-CoA. 3-Hydroxypimeloyl-CoA + NAD+ <=> 3-Oxopimeloyl-CoA + NADH + H+ (R05305, EC 1.1.1.35). Catalysed by 3-hydroxyacyl-CoA dehydrogenase / enoyl-CoA hydratase / 3-hydroxybutyryl-CoA epimerase: fadJ (NCTC11466_01253); 3-hydroxyacyl-CoA dehydrogenase / enoyl-CoA hydratase / 3-hydroxybutyryl-CoA epimerase / enoyl-CoA isomerase: fadB (NCTC11466_04383).
  3-Oxopimeloyl-CoA => Glutaryl-CoA. 3-Oxopimeloyl-CoA + CoA <=> Glutaryl-CoA + Acetyl-CoA (R05586, EC 2.3.1.16). Catalysed by acetyl-CoA acyltransferase: fadI, fadA.
  Crotonoyl-CoA => (S)-3-Hydroxybutanoyl-CoA. (S)-3-Hydroxybutanoyl-CoA <=> Crotonoyl-CoA + H2O (R03026, EC 4.2.1.17). Catalysed by 3-hydroxyacyl-CoA dehydrogenase / enoyl-CoA hydratase / 3-hydroxybutyryl-CoA epimerase: fadJ; 3-hydroxyacyl-CoA dehydrogenase / enoyl-CoA hydratase / 3-hydroxybutyryl-CoA epimerase / enoyl-CoA isomerase: fadB.
  (S)-3-Hydroxybutanoyl-CoA => Acetoacetyl-CoA. (S)-3-Hydroxybutanoyl-CoA + NADP+ <=> Acetoacetyl-CoA + NADPH + H+ (R01976, EC 1.1.1.157). Catalysed by 3-hydroxybutyryl-CoA dehydrogenase: fadB2 (NCTC11466_02007).
  Acetoacetyl-CoA => Acetyl-CoA. 2 Acetyl-CoA <=> CoA + Acetoacetyl-CoA (R00238, EC 2.3.1.16). Catalysed by acetyl-CoA acyltransferase: fadI, fadA.
  4-Carboxy-4-hydroxy-2-oxoadipate <=> Oxaloacetate + Pyruvate (R00350, EC 4.1.3.17). Catalysed by 4-hydroxy-4-methyl-2-oxoglutarate aldolase: proA_1.

The pathway described above: Benzoate degradation - Cedecea lapagei
KEGG pathway clap00362
Class: Metabolism > Xenobiotics biodegradation and metabolism
